A KEGG organism pathway
Organism: Corynebacterium kroppenstedtii (Prokaryotes > Bacteria > Actinomycetota > Corynebacterium)
Projected from a reference pathway through KEGG orthologs, so not all of it need apply to this organism.

Reaction sequence 1 (genes listed for only part of it):
(1) Phosphoenolpyruvate + D-Erythrose 4-phosphate => 2-Dehydro-3-deoxy-D-arabino-heptonate 7-phosphate. Phosphoenolpyruvate + D-Erythrose 4-phosphate + H2O <=> 2-Dehydro-3-deoxy-D-arabino-heptonate 7-phosphate + Orthophosphate (R01826, EC 2.5.1.54). Catalysed by 3-deoxy-7-phosphoheptulonate synthase: ckrop_0725, aroF (ckrop_0566).
(2) 2-Dehydro-3-deoxy-D-arabino-heptonate 7-phosphate => 3-Dehydroquinate. 2-Dehydro-3-deoxy-D-arabino-heptonate 7-phosphate <=> 3-Dehydroquinate + Orthophosphate (R03083, EC 4.2.3.4). Catalysed by 3-dehydroquinate synthase: ckrop_0999.
(3) 3-Dehydroquinate <=> 3-Dehydroshikimate. 3-Dehydroquinate <=> 3-Dehydroshikimate + H2O (R03084, EC 4.2.1.10). Catalysed by 3-dehydroquinate dehydratase II: ckrop_0998.
(4) 3-Dehydroshikimate <=> Shikimate. Reaction R02413. No gene is listed for this step.
(5) Shikimate => Shikimate 3-phosphate. ATP + Shikimate <=> ADP + Shikimate 3-phosphate (R02412, EC 2.7.1.71). Catalysed by shikimate kinase: ckrop_1000.
(6) Shikimate 3-phosphate <=> 5-O-(1-Carboxyvinyl)-3-phosphoshikimate. Phosphoenolpyruvate + Shikimate 3-phosphate <=> Orthophosphate + 5-O-(1-Carboxyvinyl)-3-phosphoshikimate (R03460, EC 2.5.1.19). Catalysed by 3-phosphoshikimate 1-carboxyvinyltransferase: ckrop_1492.
(7) 5-O-(1-Carboxyvinyl)-3-phosphoshikimate => Chorismate. 5-O-(1-Carboxyvinyl)-3-phosphoshikimate <=> Chorismate + Orthophosphate (R01714, EC 4.2.3.5). Catalysed by chorismate synthase: ckrop_1001.

Reaction sequence 2:
(1) Chorismate => Anthranilate. Chorismate + Ammonia <=> Anthranilate + Pyruvate + H2O (R00985, EC 4.1.3.27). Catalysed by anthranilate synthase component I: trpE (ckrop_0793). Alternatively: Chorismate + L-Glutamine <=> Anthranilate + Pyruvate + L-Glutamate (R00986, EC 4.1.3.27). Catalysed by anthranilate synthase component I: trpE.
(2) Anthranilate <=> N-(5-Phospho-D-ribosyl)anthranilate. N-(5-Phospho-D-ribosyl)anthranilate + Diphosphate <=> Anthranilate + 5-Phospho-alpha-D-ribose 1-diphosphate (R01073, EC 2.4.2.18). Catalysed by anthranilate phosphoribosyltransferase: ckrop_0710.
(3) N-(5-Phospho-D-ribosyl)anthranilate <=> 1-(2-Carboxyphenylamino)-1-deoxy-D-ribulose 5-phosphate (R03509, EC 5.3.1.24). Catalysed by phosphoribosyl isomerase A: ckrop_0791.
(4) 1-(2-Carboxyphenylamino)-1-deoxy-D-ribulose 5-phosphate <=> Indoleglycerol phosphate. 1-(2-Carboxyphenylamino)-1-deoxy-D-ribulose 5-phosphate <=> Indoleglycerol phosphate + CO2 + H2O (R03508, EC 4.1.1.48). Catalysed by indole-3-glycerol phosphate synthase: ckrop_0795.
(5) Indoleglycerol phosphate <=> L-Tryptophan. L-Serine + Indoleglycerol phosphate <=> L-Tryptophan + D-Glyceraldehyde 3-phosphate + H2O (R02722, EC 4.2.1.20). Catalysed by tryptophan synthase alpha chain: ckrop_0797; tryptophan synthase beta chain: ckrop_0796.

Reaction sequence 3:
(1) Chorismate <=> Prephenate (R01715, EC 5.4.99.5). Catalysed by chorismate mutase: ckrop_0470.
(2) Prephenate => Phenylpyruvate. Prephenate <=> Phenylpyruvate + H2O + CO2 (R01373, EC 4.2.1.51). Catalysed by prephenate dehydratase: ckrop_0119.
(3) Phenylpyruvate <=> L-Phenylalanine. L-Phenylalanine + 2-Oxoglutarate <=> Phenylpyruvate + L-Glutamate (R00694, EC 2.6.1.9). Catalysed by histidinol-phosphate aminotransferase: ckrop_0192, ckrop_0681, ckrop_0788.

Reaction sequence 4:
(1) Chorismate <=> Prephenate. Reaction R01715 (ckrop_0470), as in step 1 of reaction sequence 3.
(2) Prephenate <=> 3-(4-Hydroxyphenyl)pyruvate. Prephenate + NAD+ <=> 3-(4-Hydroxyphenyl)pyruvate + CO2 + NADH + H+ (R01728, EC 1.3.1.12). Catalysed by prephenate dehydrogenase: ckrop_0197.
(3) 3-(4-Hydroxyphenyl)pyruvate <=> L-Tyrosine. L-Tyrosine + 2-Oxoglutarate <=> 3-(4-Hydroxyphenyl)pyruvate + L-Glutamate (R00734, EC 2.6.1.9). Catalysed by histidinol-phosphate aminotransferase: ckrop_0192, ckrop_0681, ckrop_0788.

Further reactions:
- L-Arogenate => L-Phenylalanine. L-Arogenate <=> L-Phenylalanine + H2O + CO2 (R00691, EC 4.2.1.51). Catalysed by prephenate dehydratase: ckrop_0119.
- Indoleglycerol phosphate <=> Indole. Indoleglycerol phosphate <=> Indole + D-Glyceraldehyde 3-phosphate (R02340, EC 4.2.1.20). Catalysed by tryptophan synthase alpha chain: ckrop_0797; tryptophan synthase beta chain: ckrop_0796.
- Indole => L-Tryptophan. L-Serine + Indole <=> L-Tryptophan + H2O (R00674, EC 4.2.1.20). Catalysed by tryptophan synthase alpha chain: ckrop_0797; tryptophan synthase beta chain: ckrop_0796.

This pathway is Phenylalanine, tyrosine and tryptophan biosynthesis - Corynebacterium kroppenstedtii.
KEGG pathway ckp00400
Class: Metabolism > Amino acid metabolism
